Target: NICOL1
Organism: Homo sapiens
Evidence: text mining, prediction, high-throughput screens or automatic expansion of pathway diagrams; not curated as such by hand
Identifier: Q5BLP8
Protein name: NELL2-interacting cell ontogeny regulator 1

Text-mined or predicted regulation:
1. Transcription factors without a cited paper, each regulates transcription of NICOL1: EGR1, TFAP2C [PAZAR, DoRothEA confidence D]

Intercellular roles and location: ecm, extracellular, intracellular, secreted